Organism: Chlamydia serpentis. Proteins placed by automatic annotation (unreviewed entries).

Sub-pathway: L-homoserine from L-aspartate
Step 1 of 3: aspartate kinase (EC 2.7.2.4). Genes: lysC (C10C_1023, A0A2R8FCK9)
  L-aspartate + ATP = 4-phospho-L-aspartate + ADP [RHEA:23776]

Pathway: L-methionine biosynthesis via de novo pathway (amino-acid biosynthesis) in Chlamydia serpentis.
